Organism: Mesobacillus campisalis. Proteins placed by automatic annotation (unreviewed entries).

Other members. Genes: lspA (WQ57_02800, A0A0M2T4A0)

Pathway: lipoprotein biosynthesis (signal peptide cleavage) (protein modification) in Mesobacillus campisalis.
